Pectin degradation in Colletotrichum gloeosporioides

Class: Glycan metabolism. Proteins placed by automatic annotation (unreviewed entries).

Sub-pathway: 2-dehydro-3-deoxy-D-gluconate from pectin
Step 1 of 5: pectinesterase (EC 3.1.1.11). Genes: GCG54_00010733 (A0A8H4C701), GCG54_00010338 (A0A8H4CC09), GCG54_00011566 (A0A8H4CT77), GCG54_00011101 (A0A8H4FNS5)
  [(1->4)-alpha-D-galacturonosyl methyl ester](n) + n H2O = [(1->4)-alpha-D-galacturonosyl](n) + n methanol + n H(+) [RHEA:22380]

Not placed at a step:
Other members. Genes: GCG54_00009337 (A0A8H4C4D8)
